A KEGG organism pathway
Organism: Sediminicoccus rosea (Prokaryotes > Bacteria > Alphaproteobacteria > Sediminicoccus)
Derived from the reference map by orthology, which does not show that the pathway is active here.

[Reactions]
  3,5-Dichloro-2-methylmuconate <=> 3,5-Dichloro-2-methylmuconolactone (R09215, EC 5.5.1.7). Catalysed by chloromuconate cycloisomerase: LHU95_15885.
  3,5-Dichloro-2-methylmuconolactone => 3-Chloro-2-methyldienelactone. 3,5-Dichloro-2-methylmuconolactone <=> 3-Chloro-2-methyldienelactone + Hydrochloric acid (R09217, EC 5.5.1.7). Catalysed by chloromuconate cycloisomerase: LHU95_15885.
  3-Chloro-2-methyldienelactone => 3-Chloro-2-methylmaleylacetate. 3-Chloro-2-methyldienelactone + H2O <=> 3-Chloro-2-methylmaleylacetate (R09220, EC 3.1.1.45). Catalysed by carboxymethylenebutenolidase: LHU95_17280.
  3,5-Dichloro-2-methylmuconate => 2-Chloro-5-methyl-cis-dienelactone. 3,5-Dichloro-2-methylmuconate <=> 2-Chloro-5-methyl-cis-dienelactone + Hydrochloric acid (R09221, EC 5.5.1.7). Catalysed by chloromuconate cycloisomerase: LHU95_15885.
  2-Chloro-5-methyl-cis-dienelactone => 2-Chloro-5-methylmaleylacetate. 2-Chloro-5-methyl-cis-dienelactone + H2O <=> 2-Chloro-5-methylmaleylacetate (R09222, EC 3.1.1.45). Catalysed by carboxymethylenebutenolidase: LHU95_17280.

[Compounds on the reference map, across all species]
Succinyl-CoA; 4-Hydroxybenzoate; Benzoate; 3,4-Dihydroxybenzoate; Benzaldehyde; Benzoyl-CoA; Benzyl alcohol; 3-Hydroxybenzoate; 4-Hydroxybenzaldehyde; Toluene; 3-Cresol; 4-Cresol; o-Cresol; 4-Sulfobenzoate; 2,3-Dihydroxytoluene; 3-Hydroxybenzaldehyde; 3-Hydroxybenzyl alcohol; 3-Methyl-cis,cis-hexadienedioate; 3-Methylmuconolactone; 4-Methylmuconolactone; Toluene-cis-dihydrodiol; Toluene-4-sulfonate; 4-Sulfobenzyl alcohol; 4-Sulfobenzaldehyde; 4-Methylcatechol; Benzylsuccinate; Benzylsuccinyl-CoA; E-Phenylitaconyl-CoA; (2S)-[(R)-Hydroxy(phenyl)methyl]succinyl-CoA; (S)-2-Benzoylsuccinyl-CoA; 2,4-Dimethylphenol; 2,4-Dichlorotoluene; 4,6-Dichloro-3-methyl-cis-1,2-dihydroxycyclohexa-3,5-diene; 4,6-Dichloro-3-methylcatechol; 3,5-Dichloro-2-methylmuconate; 2-Chloro-5-methyl-cis-dienelactone; 2-Chloro-5-methylmaleylacetate; 5-Methylmaleylacetate; 2-Methyl-3-oxoadipate; 3,5-Dichloro-2-methylmuconolactone; 3-Chloro-2-methyldienelactone; 3-Chloro-2-methylmaleylacetate; 4-Methyl-3-oxoadipate-enol-lactone; 4-Methyl-3-oxoadipate; 4-Hydroxy-3-methylbenzaldehyde; 4-Hydroxy-3-methylbenzoate; 4-Hydroxyisophthalate

Name of this pathway: Toluene degradation - Sediminicoccus rosea
KEGG pathway srf00623
Class: Metabolism > Xenobiotics biodegradation and metabolism

[Related pathways]
  Benzoate degradation; Xylene degradation
